Organism: Gluconacetobacter azotocaptans. Proteins placed by automatic annotation (unreviewed entries).

Member: glycerol-3-phosphate dehydrogenase [NAD(P)(+)] (EC 1.1.1.94); glycerol-3-phosphate dehydrogenase (NAD(+)) (EC 1.1.1.8). Genes: gpsA (HLH34_07255, A0A7W4JRU5)
  sn-glycerol 3-phosphate + NAD(+) = dihydroxyacetone phosphate + NADH + H(+) [RHEA:11092]
  sn-glycerol 3-phosphate + NADP(+) = dihydroxyacetone phosphate + NADPH + H(+) [RHEA:11096]

Pathway: glycerophospholipid metabolism (membrane lipid metabolism) in Gluconacetobacter azotocaptans.
